Heme O biosynthesis in Streptomyces mimosae

Class: Porphyrin-containing compound metabolism. Proteins placed by automatic annotation (unreviewed entries).

Sub-pathway: heme O from protoheme
Step 1 of 1: heme o synthase (EC 2.5.1.141). Genes: ctaB (FH607_006100, A0A5N6AJF2)
  heme b + (2E,6E)-farnesyl diphosphate + H2O = Fe(II)-heme o + diphosphate [RHEA:28070]
